Organism: Medicago truncatula
Source: MapMan bin assignment (PLAZA 5.0)

Genes assigned to this bin (2):
- Medtr1g117000
- Medtr6g093240

MapMan bin: Carbohydrate metabolism > starch metabolism > degradation > phosphorylation > phosphoglucan, water dikinase (PWD)
Identifier: 3.2.3.1.2
Parent bin: Carbohydrate metabolism > starch metabolism > degradation > phosphorylation
